Clusters of the STRING functional association network
Organism: Capsella rubella

Mixed, incl. THUMP domain-containing protein 1-like, and Protein of unknown function (DUF3339): R0F834_9BRAS, R0FN45_9BRAS, R0G8D2_9BRAS, R0HE95_9BRAS, R0II40_9BRAS
Mostly uncharacterized, incl. Chalcone isomerase activity, and P21-Rho-binding domain: R0EZB6_9BRAS, R0FA60_9BRAS, R0G888_9BRAS, R0GAE6_9BRAS, R0GE10_9BRAS, R0GIN4_9BRAS, R0GP32_9BRAS, R0GQL8_9BRAS, R0H2Z7_9BRAS, R0H824_9BRAS, R0H8T7_9BRAS, R0IGI7_9BRAS
Mixed, incl. Galactose binding lectin domain, and Late embryogenesis abundant protein: R0EZB6_9BRAS, R0GE10_9BRAS, R0GP32_9BRAS, R0H2Z7_9BRAS, R0H824_9BRAS, R0H8T7_9BRAS
Mixed, incl. SAP domain superfamily, and ATPase family associated with various cellular activities (AAA): R0FL12_9BRAS, R0GPU3_9BRAS, R0GS64_9BRAS, R0GVE1_9BRAS, R0I7X8_9BRAS
Mixed, incl. PGR5-like protein 1, and Ubiquitin carboxyl-terminal hydrolase: R0EWN1_9BRAS, R0GP45_9BRAS, R0H8E7_9BRAS, R0H8G4_9BRAS, R0HT12_9BRAS
ERO1-like superfamily, and Protein disulphide isomerase: R0FNS5_9BRAS, R0HC74_9BRAS, R0HST0_9BRAS, R0HZ01_9BRAS, R0ING6_9BRAS
Mixed, incl. Pet100, and Transport and Golgi organisation 2: R0F0H9_9BRAS, R0F1L6_9BRAS, R0F795_9BRAS, R0F9S3_9BRAS, R0FIB2_9BRAS, R0G273_9BRAS, R0GF74_9BRAS, R0GL23_9BRAS, R0GLX3_9BRAS, R0GPJ3_9BRAS, R0GRG1_9BRAS, R0GSK5_9BRAS, R0GTW0_9BRAS, R0GUA0_9BRAS, R0GUL4_9BRAS, R0H1S5_9BRAS, R0H2N6_9BRAS, R0H7U0_9BRAS, R0H9J1_9BRAS, R0HET3_9BRAS, R0HVH0_9BRAS, R0I4F3_9BRAS, R0IHN2_9BRAS, R0IL73_9BRAS
Mixed, incl. Pet100, and Transport and Golgi organisation 2: R0F0H9_9BRAS, R0F1L6_9BRAS, R0FIB2_9BRAS, R0G273_9BRAS, R0GL23_9BRAS, R0GLX3_9BRAS, R0GSK5_9BRAS, R0GUA0_9BRAS, R0GUL4_9BRAS, R0H2N6_9BRAS, R0H9J1_9BRAS, R0HET3_9BRAS, R0I4F3_9BRAS, R0IL73_9BRAS
Mixed, incl. Pet100, and Seed maturation: R0F1L6_9BRAS, R0FIB2_9BRAS, R0G273_9BRAS, R0GL23_9BRAS, R0GLX3_9BRAS, R0GUA0_9BRAS, R0H2N6_9BRAS, R0I4F3_9BRAS
Mixed, incl. Protein of unknown function DUF829, TMEM53, and G-box binding factor 1-like, bZIP domain, plant: R0F795_9BRAS, R0F9S3_9BRAS, R0GRG1_9BRAS, R0GTW0_9BRAS, R0H7U0_9BRAS, R0IHN2_9BRAS
Mixed, incl. Minus-end-directed microtubule motor activity, and Negative regulation of sulfur metabolic process: R0F2X1_9BRAS, R0FII9_9BRAS, R0HLU5_9BRAS, R0HQH0_9BRAS, R0I2Q4_9BRAS, R0I9H4_9BRAS
Mixed, incl. ASX, DEUBAD domain, and DNA binding protein S1FA: R0GAC1_9BRAS, R0GVN7_9BRAS, R0HIL4_9BRAS, R0IF88_9BRAS, R0IMW6_9BRAS
Mixed, incl. FLC EXPRESSOR/FLX-like, and BAH domain: R0EYC4_9BRAS, R0F391_9BRAS, R0FDD1_9BRAS, R0FDU8_9BRAS, R0FEG4_9BRAS, R0FHQ4_9BRAS, R0FUH9_9BRAS, R0G4A9_9BRAS, R0G637_9BRAS, R0GAI0_9BRAS, R0GAM6_9BRAS, R0GJR0_9BRAS, R0GK38_9BRAS, R0GQQ2_9BRAS, R0GY93_9BRAS, R0GYF8_9BRAS, R0H0D2_9BRAS, R0H103_9BRAS, R0HMG9_9BRAS, R0HQJ5_9BRAS, R0HRT6_9BRAS, R0HXJ1_9BRAS, R0HZJ6_9BRAS, R0I3T1_9BRAS, R0IH06_9BRAS, R0IMX6_9BRAS
Mixed, incl. FLC EXPRESSOR/FLX-like, and Frigida-like: R0EYC4_9BRAS, R0FEG4_9BRAS, R0FUH9_9BRAS, R0G4A9_9BRAS, R0G637_9BRAS, R0GJR0_9BRAS, R0GQQ2_9BRAS, R0GY93_9BRAS, R0HMG9_9BRAS, R0HQJ5_9BRAS, R0HRT6_9BRAS, R0I3T1_9BRAS, R0IH06_9BRAS, R0IMX6_9BRAS
FLC EXPRESSOR/FLX-like, and Frigida-like: R0EYC4_9BRAS, R0FEG4_9BRAS, R0HQJ5_9BRAS, R0HRT6_9BRAS, R0IH06_9BRAS, R0IMX6_9BRAS
Mixed, incl. Response to diterpene, and Plant ovule morphogenesis: R0FUH9_9BRAS, R0G4A9_9BRAS, R0G637_9BRAS, R0GY93_9BRAS, R0HMG9_9BRAS, R0I3T1_9BRAS
Mixed, incl. BAH domain, and Ubiquitin carboxyl-terminal hydrolase: R0F391_9BRAS, R0FDD1_9BRAS, R0FDU8_9BRAS, R0FHQ4_9BRAS, R0GAM6_9BRAS, R0GYF8_9BRAS, R0H0D2_9BRAS, R0H103_9BRAS
Mostly uncharacterized, incl. UV radiation resistance protein/autophagy-related protein 14, and Complex 1 protein (LYR family): R0EXY0_9BRAS, R0EXY5_9BRAS, R0FAT0_9BRAS, R0FVG8_9BRAS, R0G8C0_9BRAS, R0G8E1_9BRAS, R0GC93_9BRAS, R0GMY1_9BRAS, R0GNM6_9BRAS, R0GYF2_9BRAS, R0H1L7_9BRAS, R0HB41_9BRAS, R0HIK4_9BRAS, R0HK42_9BRAS, R0HNC7_9BRAS, R0I9P2_9BRAS
Mixed, incl. Farnesyl pyrophosphate synthase-like, and ESCRT I complex: R0EXY0_9BRAS, R0EXY5_9BRAS, R0FVG8_9BRAS, R0GNM6_9BRAS, R0GYF2_9BRAS, R0H1L7_9BRAS, R0I9P2_9BRAS
Mixed, incl. UV radiation resistance protein/autophagy-related protein 14, and Complex 1 protein (LYR family): R0FAT0_9BRAS, R0G8C0_9BRAS, R0G8E1_9BRAS, R0GC93_9BRAS, R0HIK4_9BRAS, R0HNC7_9BRAS
Mixed, incl. Response to L-ascorbic acid, and Protein of unknown function (DUF642): R0F436_9BRAS, R0F6G2_9BRAS, R0FP06_9BRAS, R0G2U4_9BRAS, R0G7G9_9BRAS, R0G7X2_9BRAS, R0GB14_9BRAS, R0GCQ3_9BRAS, R0GJ70_9BRAS, R0GKV1_9BRAS, R0GL97_9BRAS, R0GM07_9BRAS, R0GVE2_9BRAS, R0H701_9BRAS, R0HCG5_9BRAS, R0I012_9BRAS, R0I8K5_9BRAS, R0IBQ4_9BRAS, R0IC58_9BRAS, R0IJU5_9BRAS
Mixed, incl. Response to L-ascorbic acid, and Protein of unknown function (DUF642): R0F436_9BRAS, R0FP06_9BRAS, R0GCQ3_9BRAS, R0GKV1_9BRAS, R0GL97_9BRAS, R0GM07_9BRAS, R0GVE2_9BRAS, R0H701_9BRAS, R0HCG5_9BRAS, R0IBQ4_9BRAS, R0IC58_9BRAS
Mixed, incl. Peptidase C26, gamma-glutamyl-gamma-aminobutyrate hydrolase PuuD-like, and Ceramidase activity: R0F436_9BRAS, R0FP06_9BRAS, R0GKV1_9BRAS, R0GM07_9BRAS, R0H701_9BRAS, R0IC58_9BRAS
Response to L-ascorbic acid, and Protein of unknown function (DUF642): R0GCQ3_9BRAS, R0GL97_9BRAS, R0GVE2_9BRAS, R0HCG5_9BRAS, R0IBQ4_9BRAS
Protein of unknown function DUF1138, and Anaerobic respiration: R0G7X2_9BRAS, R0GB14_9BRAS, R0GJ70_9BRAS, R0I8K5_9BRAS, R0IJU5_9BRAS
Mixed, incl. Endoplasmic reticulum unfolded protein response, and ATF6 (ATF6-alpha) activates chaperones: R0EVF3_9BRAS, R0FDK9_9BRAS, R0FEE2_9BRAS, R0FUD2_9BRAS, R0FV29_9BRAS, R0G2E6_9BRAS, R0G3B7_9BRAS, R0G9Y6_9BRAS, R0GQY9_9BRAS, R0GRD5_9BRAS, R0GVL8_9BRAS, R0GVW7_9BRAS, R0H563_9BRAS, R0HBJ4_9BRAS, R0HN45_9BRAS
Mixed, incl. GTPase GIMA/IAN/Toc, and Transmembrane protein 230: R0F008_9BRAS, R0F413_9BRAS, R0F9U7_9BRAS, R0FWN4_9BRAS, R0FZE9_9BRAS, R0GNC0_9BRAS, R0GPR8_9BRAS, R0GT26_9BRAS, R0H398_9BRAS, R0H980_9BRAS, R0HHT3_9BRAS, R0HRS0_9BRAS, R0HWZ7_9BRAS
Mixed, incl. Choline transporter-like, and Protein of unknown function DUF3675: R0F9U7_9BRAS, R0FWN4_9BRAS, R0GNC0_9BRAS, R0GPR8_9BRAS, R0H980_9BRAS, R0HHT3_9BRAS, R0HRS0_9BRAS
Transmembrane protein 230, and Domain of unknown function DUF3444: R0F008_9BRAS, R0F413_9BRAS, R0FZE9_9BRAS, R0H398_9BRAS, R0HWZ7_9BRAS
Mixed, incl. Basic region leucin zipper, and Methyl jasmonate esterase activity: R0EUT0_9BRAS, R0EVA5_9BRAS, R0EXZ5_9BRAS, R0EYV1_9BRAS, R0EZJ9_9BRAS, R0F0T9_9BRAS, R0F0X1_9BRAS, R0F403_9BRAS, R0F8Z8_9BRAS, R0FBC4_9BRAS, R0FFA0_9BRAS, R0FFU1_9BRAS, R0FGT4_9BRAS, R0FLV4_9BRAS, R0FMV2_9BRAS, R0FQ50_9BRAS, R0FRK3_9BRAS, R0FS02_9BRAS, R0FT01_9BRAS, R0FVQ4_9BRAS, R0FX80_9BRAS, R0FXB1_9BRAS, R0FXS2_9BRAS, R0G090_9BRAS, R0G5T9_9BRAS, R0G8U9_9BRAS, R0G9I9_9BRAS, R0GCP8_9BRAS, R0GE80_9BRAS, R0GJS4_9BRAS, R0GLU8_9BRAS, R0GLY9_9BRAS, R0GMD8_9BRAS, R0GRA4_9BRAS, R0GRY0_9BRAS, R0GW39_9BRAS, R0GXN2_9BRAS, R0GZQ7_9BRAS, R0H248_9BRAS, R0H884_9BRAS, R0HDT7_9BRAS, R0HGB4_9BRAS, R0HH65_9BRAS, R0HHI0_9BRAS, R0HJ98_9BRAS, R0HJT9_9BRAS, R0HPT2_9BRAS, R0HRS6_9BRAS, R0HUS2_9BRAS, R0HXH0_9BRAS, R0I3V0_9BRAS, R0I5E8_9BRAS, R0I661_9BRAS, R0IC75_9BRAS, R0ID36_9BRAS, R0ID76_9BRAS, R0II41_9BRAS, R0IKE7_9BRAS, R0IKQ5_9BRAS
Mixed, incl. Basic region leucin zipper, and Seed growth: R0EXZ5_9BRAS, R0EYV1_9BRAS, R0EZJ9_9BRAS, R0F0T9_9BRAS, R0F0X1_9BRAS, R0F8Z8_9BRAS, R0FFA0_9BRAS, R0FFU1_9BRAS, R0FGT4_9BRAS, R0FLV4_9BRAS, R0FMV2_9BRAS, R0FQ50_9BRAS, R0FRK3_9BRAS, R0FS02_9BRAS, R0FT01_9BRAS, R0FX80_9BRAS, R0FXS2_9BRAS, R0G5T9_9BRAS, R0G8U9_9BRAS, R0G9I9_9BRAS, R0GCP8_9BRAS, R0GE80_9BRAS, R0GJS4_9BRAS, R0GLU8_9BRAS, R0GMD8_9BRAS, R0GRA4_9BRAS, R0GRY0_9BRAS, R0GW39_9BRAS, R0GXN2_9BRAS, R0H248_9BRAS, R0H884_9BRAS, R0HGB4_9BRAS, R0HJ98_9BRAS, R0HJT9_9BRAS, R0HPT2_9BRAS, R0HRS6_9BRAS, R0HUS2_9BRAS, R0I3V0_9BRAS, R0I661_9BRAS, R0ID76_9BRAS, R0II41_9BRAS, R0IKE7_9BRAS
Mixed, incl. KEN domain, and Cellular hyperosmotic salinity response: R0FDK9_9BRAS, R0G3B7_9BRAS, R0GQY9_9BRAS, R0GRD5_9BRAS, R0GVL8_9BRAS, R0GVW7_9BRAS, R0H563_9BRAS, R0HN45_9BRAS
Basic region leucin zipper, and Fibronectin type III: R0EXZ5_9BRAS, R0EYV1_9BRAS, R0EZJ9_9BRAS, R0FFA0_9BRAS, R0FFU1_9BRAS, R0FGT4_9BRAS, R0FLV4_9BRAS, R0FMV2_9BRAS, R0FRK3_9BRAS, R0FS02_9BRAS, R0FX80_9BRAS, R0FXS2_9BRAS, R0G5T9_9BRAS, R0G8U9_9BRAS, R0G9I9_9BRAS, R0GCP8_9BRAS, R0GLU8_9BRAS, R0GMD8_9BRAS, R0GRA4_9BRAS, R0GRY0_9BRAS, R0GW39_9BRAS, R0GXN2_9BRAS, R0H884_9BRAS, R0HJ98_9BRAS, R0HJT9_9BRAS, R0HPT2_9BRAS, R0HRS6_9BRAS, R0HUS2_9BRAS, R0I661_9BRAS, R0II41_9BRAS, R0IKE7_9BRAS
Mixed, incl. Basic leucine-zipper C terminal, and G-box-binding factor-like: R0EXZ5_9BRAS, R0FFU1_9BRAS, R0FGT4_9BRAS, R0FMV2_9BRAS, R0FRK3_9BRAS, R0FXS2_9BRAS, R0G8U9_9BRAS, R0GCP8_9BRAS, R0GMD8_9BRAS, R0GRA4_9BRAS, R0GW39_9BRAS, R0GXN2_9BRAS, R0H884_9BRAS, R0HJT9_9BRAS, R0HPT2_9BRAS, R0HUS2_9BRAS, R0II41_9BRAS, R0IKE7_9BRAS
Mixed, incl. Basic leucine-zipper C terminal, and G-box-binding factor-like: R0EXZ5_9BRAS, R0FFU1_9BRAS, R0FGT4_9BRAS, R0FMV2_9BRAS, R0FRK3_9BRAS, R0FXS2_9BRAS, R0GCP8_9BRAS, R0GRA4_9BRAS, R0GW39_9BRAS, R0GXN2_9BRAS, R0H884_9BRAS, R0HJT9_9BRAS, R0II41_9BRAS
Basic leucine-zipper C terminal, and Hypotonic response: R0EXZ5_9BRAS, R0FFU1_9BRAS, R0GRA4_9BRAS, R0H884_9BRAS, R0HJT9_9BRAS
Mixed, incl. G-box binding factor 1-like, bZIP domain, plant, and Fibronectin type III: R0EYV1_9BRAS, R0EZJ9_9BRAS, R0FFA0_9BRAS, R0FLV4_9BRAS, R0FS02_9BRAS, R0FX80_9BRAS, R0G5T9_9BRAS, R0G9I9_9BRAS, R0GLU8_9BRAS, R0GRY0_9BRAS, R0HJ98_9BRAS, R0HRS6_9BRAS, R0I661_9BRAS
Disordered region downstream of MFMR, and Choline transporter-like: R0EYV1_9BRAS, R0FFA0_9BRAS, R0FLV4_9BRAS, R0FX80_9BRAS, R0I661_9BRAS
Mixed, incl. Basic leucine zipper 8/43, and Homeobox-leucine zipper protein GLABRA2/ANL2/PDF2/ATML1-like: R0EZJ9_9BRAS, R0G5T9_9BRAS, R0GRY0_9BRAS, R0HJ98_9BRAS, R0HRS6_9BRAS
Mostly uncharacterized, incl. Seed growth, and Late embryogenesis abundant protein: R0F0T9_9BRAS, R0F0X1_9BRAS, R0F8Z8_9BRAS, R0FQ50_9BRAS, R0FT01_9BRAS, R0GE80_9BRAS, R0GJS4_9BRAS, R0H248_9BRAS, R0HGB4_9BRAS, R0I3V0_9BRAS, R0ID76_9BRAS
